Redox homeostasis > thiol-based redox regulation > thioredoxin reductase activities > ferredoxin-dependent thioredoxin reductase (FTR) complex > subunit alpha
Vaccinium macrocarpon, MapMan bin assignment (PLAZA 5.0)

Identifier: 10.4.1.2.1
Parent bin: Redox homeostasis > thiol-based redox regulation > thioredoxin reductase activities > ferredoxin-dependent thioredoxin reductase (FTR) complex

Genes assigned to this bin (1):
- vmacro13683
